AGORA2 Citrobacter rodentium ICC168: Pyrimidine catabolism
Organism: Citrobacter rodentium ICC168
12 reactions and 7 genes.

1. Cytosine Deaminase (CSND), EC 3.5.4.1
   cytosine + H2O + H+ -> Ammonium + uracil  (cytosol)
   Genes: ROD_RS22735
   Rhea 20608; KEGG R00974; MetaNetX MNXR96927

2. Pyrimidine-Nucleoside Phosphorylase (Uracil) (PYNP2r), EC 2.4.2.2, 2.4.2.3
   phosphate + Uridine <-> alpha-D-Ribose 1-phosphate + uracil  (cytosol)
   Genes: ROD_RS19415
   Rhea 24391; KEGG R01876; MetaNetX MNXR103377

3. DUTP Diphosphatase (DUTPDP), EC 3.6.1.-, 3.6.1.23, 3.6.1.9
   dUTP + H2O -> dUMP + H+ + Diphosphate  (cytosol)
   Genes: ROD_RS20575
   Rhea 10251; KEGG R02100; MetaNetX MNXR97822

4. 5-Nucleotidase (dUMP) (NTD1), EC 3.1.3.5, 3.1.3.89
   dUMP + H2O -> Deoxyuridine + phosphate  (cytosol)
   Genes: ROD_RS02710 or ROD_RS15080
   Rhea 29358; KEGG R02102; MetaNetX MNXR102028

5. 5-Methylcytosine aminohydrolase (MCSNAH1r), EC 3.5.4.1
   5-Methylcytosine + H2O + H+ -> Ammonium + Thymine  (cytosol)
   Genes: ROD_RS22735
   MetaNetX MNXR83288

6. Thymidine Phosphorylase (TMDPP), EC 2.4.2.2, 2.4.2.4
   phosphate + Thymidine <-> 2-Deoxy-D-ribose 1-phosphate + Thymine  (cytosol)
   Genes: ROD_RS24160
   KEGG R01570; MetaNetX MNXR104887

7. 5-Nucleotidase (UMP) (NTD2), EC 3.1.3.5
   H2O + UMP -> phosphate + Uridine  (cytosol)
   Genes: ROD_RS02710
   Rhea 29362; KEGG R00963; MetaNetX MNXR102032

8. 5-Nucleotidase (dCMP) (NTD3), EC 3.1.3.5, 3.1.3.89
   dCMP + H2O -> Deoxycytidine + phosphate  (cytosol)
   Genes: ROD_RS02710
   Rhea 29366; KEGG R01664; MetaNetX MNXR102033

9. Deoxycytidine Deaminase (DCYTD), EC 3.5.4.5
   Deoxycytidine + H2O + H+ -> Deoxyuridine + Ammonium  (cytosol)
   Genes: ROD_RS11255
   Rhea 13436; KEGG R02485; MetaNetX MNXR97207

10. 5-Nucleotidase (CMP) (NTD4), EC 3.1.3.5, 3.1.3.91
   CMP + H2O -> Cytidine + phosphate  (cytosol)
   Genes: ROD_RS02710
   Rhea 29370; KEGG R00511; MetaNetX MNXR102034

11. Cytidine Deaminase (CYTD), EC 3.5.4.5
   Cytidine + H2O + H+ -> Ammonium + Uridine  (cytosol)
   Genes: ROD_RS11255
   Rhea 16072; KEGG R01878; MetaNetX MNXR97039

12. 5-Nucleotidase (dTMP) (NTD5), EC 3.1.3.35, 3.1.3.5, 3.1.3.89
   dTMP + H2O -> phosphate + Thymidine  (cytosol)
   Genes: ROD_RS02710
   Rhea 11083; KEGG R01569; MetaNetX MNXR102035

Genes: ROD_RS22735, ROD_RS11255, ROD_RS20575, ROD_RS02710, ROD_RS15080, ROD_RS19415, ROD_RS24160